MapMan bin: RNA processing > RNA modification > methylthiolation > tRNA methylthiotransferase
Species: Acer truncatum
Database: MapMan bin assignment (PLAZA 5.0)
Identifier: 16.5.6.1
Parent bin: RNA processing > RNA modification > methylthiolation

Genes assigned to this bin (1):
- Atru.chr13.2348
